Organism: Auxenochlorella protothecoides
Source: PlantRegMap
Method: promoter scan with the factor's binding motif, no further support

Genes with the motif in their promoter (106):
F751_0026, F751_0035, F751_0047, F751_0162, F751_0163, F751_0204, F751_0217, F751_0248, F751_0252, F751_0321, F751_0365, F751_0396, F751_0434, F751_0537, F751_0582, F751_0585, F751_0637, F751_0690, F751_0691, F751_0717, F751_0728, F751_0730, F751_0797, F751_0887, F751_1033,
F751_1106, F751_1107, F751_1131, F751_1138, F751_1392, F751_1604, F751_1685, F751_1888, F751_1922, F751_2019, F751_2053, F751_2054, F751_2074, F751_2075, F751_2105, F751_2200, F751_2260, F751_2261, F751_2267, F751_2303, F751_2440, F751_2529, F751_2530, F751_2644, F751_2768,
F751_2942, F751_3132, F751_3133, F751_3142, F751_3143, F751_3283, F751_3302, F751_3420, F751_3494, F751_3597, F751_3649, F751_3667, F751_3713, F751_3736, F751_3748, F751_3818, F751_3858, F751_3965, F751_4026, F751_4027, F751_4055, F751_4081, F751_4306, F751_4414, F751_4443,
F751_4550, F751_4654, F751_4717, F751_4735, F751_5135, F751_5307, F751_5313, F751_5476, F751_5486, F751_5632, F751_5633, F751_5677, F751_5723, F751_5996, F751_5997, F751_6065, F751_6100, F751_6284, F751_6353, F751_6388, F751_6441, F751_6489, F751_6617, F751_6663, F751_6695,
F751_6697, F751_6724, F751_6817, F751_6846, F751_7000, F751_7001

Regulon: F751_3367 targets
Product: Cell division cycle 5-like protein
